UMP biosynthesis via de novo pathway in Mariniblastus fucicola

Class: Pyrimidine metabolism. Proteins placed by automatic annotation (unreviewed entries).

Sub-pathway: (S)-dihydroorotate from bicarbonate
Step 1 of 3: carbamoyl-phosphate synthase (glutamine-hydrolyzing) (EC 6.3.5.5); glutaminase (EC 3.5.1.2). Genes: carA (MFFC18_07990, A0A5B9P3H9)
  hydrogencarbonate + L-glutamine + 2 ATP + H2O = carbamoyl phosphate + L-glutamate + 2 ADP + phosphate + 2 H(+) [RHEA:18633]
  L-glutamine + H2O = L-glutamate + NH4(+) [RHEA:15889]
Step 1 of 3: carbamoyl-phosphate synthase (glutamine-hydrolyzing) (EC 6.3.5.5); carbamoyl-phosphate synthase (ammonia) (EC 6.3.4.16). Genes: carB (MFFC18_49380, A0A5B9PIB8)
  hydrogencarbonate + L-glutamine + 2 ATP + H2O = carbamoyl phosphate + L-glutamate + 2 ADP + phosphate + 2 H(+) [RHEA:18633]
  hydrogencarbonate + NH4(+) + 2 ATP = carbamoyl phosphate + 2 ADP + phosphate + 2 H(+) [RHEA:18029]

Sub-pathway: orotate from (S)-dihydroorotate (quinone route)
Step 1 of 1: dihydroorotate dehydrogenase (quinone) (EC 1.3.5.2). Genes: pyrD (MFFC18_08080, A0A5B9P346)
  (S)-dihydroorotate + a quinone = orotate + a quinol [RHEA:30187]

Sub-pathway: UMP from orotate
Step 1 of 2: orotate phosphoribosyltransferase (EC 2.4.2.10). Genes: pyrE (MFFC18_03520, A0A5B9PBJ7)
  orotidine 5'-phosphate + diphosphate = orotate + 5-phospho-alpha-D-ribose 1-diphosphate [RHEA:10380]
Step 2 of 2: orotidine-5'-phosphate decarboxylase (EC 4.1.1.23). Genes: pyrF (MFFC18_32210, A0A5B9PAN5)
  orotidine 5'-phosphate + H(+) = UMP + CO2 [RHEA:11596]

Not placed at a step:
Other members. Genes: MFFC18_02890 (A0A5B9PBD9), pyrB (MFFC18_45340, A0A5B9PQL9)
